Caprolactam degradation - Fulvivirga ulvae
KEGG pathway fua00930
Organism: Fulvivirga ulvae (Prokaryotes > Bacteria > Bacteroidota > Fulvivirga)
Genes are placed on KEGG's reference pathway by orthology. The organism may not use every step.
Class: Metabolism > Xenobiotics biodegradation and metabolism

Reactions
* epsilon-Caprolactone => 6-Hydroxyhexanoic acid. epsilon-Caprolactone + H2O <=> 6-Hydroxyhexanoic acid (R03751, EC 3.1.1.83). Catalysed by epsilon-lactone hydrolase: LVD17_17485.
* 6-Hydroxyhexanoic acid => Adipate semialdehyde. 6-Hydroxyhexanoic acid + NADP+ <=> Adipate semialdehyde + NADPH + H+ (R05231, EC 1.1.1.2). Catalysed by alcohol dehydrogenase (NADP+): LVD17_10090.
* 5-Carboxy-2-pentenoyl-CoA => (3S)-3-Hydroxyadipyl-CoA. 5-Carboxy-2-pentenoyl-CoA + H2O <=> (3S)-3-Hydroxyadipyl-CoA (R06942, EC 4.2.1.17). Catalysed by enoyl-CoA hydratase: LVD17_03980.
* Cyclohexane => Cyclohexanol. Cyclohexane + Oxygen + NADH + H+ <=> Cyclohexanol + NAD+ + H2O (R06945, EC 1.14.15.3). Catalysed by alkane 1-monooxygenase: LVD17_16395.
